C5-Branched dibasic acid metabolism in Pseudomonas silesiensis
Subsystem of 1853130.6 (emmamglass/ProbioticsAndWomensHealth), a genome-scale metabolic model of Pseudomonas silesiensis. It holds 6 reactions and 7 genes.
The model file names no subsystems; reactions are grouped by the subsystem or pathway that their identifiers have in BiGG, VMH, KEGG or MetaCyc, so a group may be only a fragment of its pathway.
Identifiers like frp:AX769_07395 are KEGG genes, often of other species, which seem to stand in for this genome's matching genes.

reaction | equation | compartment | EC | gene rule | PMID
cis-Aconitate carboxy-lyase | H+ + cis-Aconitate → Itaconate + CO2 | cytosol | 4.1.1.6 | frp:AX769_07395 | -
Itaconate--CoA ligase (ADP-forming) | ATP + CoA + Itaconate ⇌ Itaconyl-CoA + ADP + Phosphate | cytosol | 6.2.1.5 | pman:OU5_5234 or pman:OU5_5235 | -
(3S)-Citramalyl-Coa Hydro-Lyase (Itaconyl-Coa-Forming) | L-Citramalyl-CoA ⇌ H2O + Itaconyl-CoA | cytosol | 4.2.1.56 | psil:PMA3_18295 | -
Succinyl-CoA:citramalate CoA-transferase | Succinyl-CoA + Itaconate ⇌ Succinate + Itaconyl-CoA | cytosol | 2.8.3.20, 2.8.3.7 | psil:PMA3_18310 | -
Succinyl-CoA:citramalate CoA-transferase | S-Citramalate + Succinyl-CoA ⇌ Succinate + L-Citramalyl-CoA | cytosol | 2.8.3.7 | psil:PMA3_18310 or cau:Caur_0178 | -
(3S)-Citramalyl-Coa Pyruvate-Lyase (Acetyl-Coa-Forming) | L-Citramalyl-CoA ⇌ Pyruvate + Acetyl-CoA | cytosol | 4.1.3.24, 4.1.3.25 | psil:PMA3_18315 | -

Genes: psil:PMA3_18315, frp:AX769_07395, pman:OU5_5234, pman:OU5_5235, psil:PMA3_18295, psil:PMA3_18310, cau:Caur_0178